AMP biosynthesis via de novo pathway in Dracunculus medinensis

Class: Purine metabolism. Proteins placed by automatic annotation (unreviewed entries).

Sub-pathway: AMP from IMP
Step 1 of 2: adenylosuccinate synthase (EC 6.3.4.4). Genes: DME_LOCUS8901 (A0A0N4UCT8)
  IMP + L-aspartate + GTP = N(6)-(1,2-dicarboxyethyl)-AMP + GDP + phosphate + 2 H(+) [RHEA:15753]
